Pathway: Ascorbate and aldarate metabolism - Ralstonia pseudosolanacearum GMI1000
KEGG pathway rso00053
Organism: Ralstonia pseudosolanacearum GMI1000 (Prokaryotes > Bacteria > Betaproteobacteria > Ralstonia)
Genes are placed on KEGG's reference pathway by orthology. The organism may not use every step.
Class: Metabolism > Carbohydrate metabolism

## Reactions
- UDP-glucose => UDP-glucuronate. UDP-glucose + H2O + 2 NAD+ <=> UDP-glucuronate + 2 NADH + 2 H+ (R00286, EC 1.1.1.22). Catalysed by UDPglucose 6-dehydrogenase: ugd (RSc0913).
- L-Gulonate <=> L-Gulono-1,4-lactone. L-Gulono-1,4-lactone + H2O <=> L-Gulonate (R02933, EC 3.1.1.17). Catalysed by gluconolactonase: RSp0824.
- D-Glucuronolactone <=> D-Glucarate. D-Glucuronolactone + NAD+ + 2 H2O <=> D-Glucarate + NADH + H+ (R02957, EC 1.2.1.3). Catalysed by aldehyde dehydrogenase (NAD+): RSc2350.
- D-Glucarate <=> 5-Dehydro-4-deoxy-D-glucarate. D-Glucarate <=> 5-Dehydro-4-deoxy-D-glucarate + H2O (R02752, EC 4.2.1.40). Catalysed by glucarate dehydratase: gudD1 (RSc1079), gudD2 (RSp0829).
- 5-Dehydro-4-deoxy-D-glucarate <=> 2,5-Dioxopentanoate. 5-Dehydro-4-deoxy-D-glucarate <=> 2,5-Dioxopentanoate + H2O + CO2 (R02279, EC 4.2.1.41). Catalysed by 5-dehydro-4-deoxyglucarate dehydratase: RSp0826.
- 2,5-Dioxopentanoate <=> 2-Oxoglutarate. 2,5-Dioxopentanoate + NADP+ + H2O <=> 2-Oxoglutarate + NADPH + H+ (R00264, EC 1.2.1.26, 1.2.1.3). Catalysed by aldehyde dehydrogenase (NAD+): RSc2350; 2,5-dioxopentanoate dehydrogenase: RSp0827.
- D-Glucarate <=> 2-Dehydro-3-deoxy-D-glucarate. D-Glucarate <=> 2-Dehydro-3-deoxy-D-glucarate + H2O (R08056, EC 4.2.1.40). Catalysed by glucarate dehydratase: gudD1, gudD2.
- D-Galacturonate => D-Galactaro-1,5-lactone. D-Galacturonate + NAD+ <=> D-Galactaro-1,5-lactone + NADH + H+ (R10841, EC 1.1.1.203). Catalysed by uronate dehydrogenase: RSp0831.
- L-Arabinono-1,4-lactone <=> L-Arabinonate. L-Arabinono-1,4-lactone + H2O <=> L-Arabinonate (R02526, EC 3.1.1.15). Catalysed by L-arabinonolactonase: RSc2755.
- D-Galactarate <=> 5-Dehydro-4-deoxy-D-glucarate. D-Galactarate <=> 5-Dehydro-4-deoxy-D-glucarate + H2O (R05608, EC 4.2.1.42). Catalysed by galactarate dehydratase: garD (RSp0830).
